# Peptidoglycan biosynthesis - Petrimonas mucosa
KEGG pathway pmuc00550
Organism: Petrimonas mucosa (Prokaryotes > Bacteria > Bacteroidota > Petrimonas)
The steps and any description are KEGG's general ones. This genome's genes are matched to them by orthology.
Class: Metabolism > Glycan biosynthesis and metabolism

Reactions
* UDP-N-acetyl-alpha-D-glucosamine => UDP-N-acetyl-3-(1-carboxyvinyl)-D-glucosamine. Phosphoenolpyruvate + UDP-N-acetyl-alpha-D-glucosamine <=> UDP-N-acetyl-3-(1-carboxyvinyl)-D-glucosamine + Orthophosphate (R00660, EC 2.5.1.7). Catalysed by UDP-N-acetylglucosamine 1-carboxyvinyltransferase: murA (ING2E5A_1058).
* UDP-N-acetyl-3-(1-carboxyvinyl)-D-glucosamine => UDP-N-acetylmuramate. UDP-N-acetylmuramate + NAD+ <=> UDP-N-acetyl-3-(1-carboxyvinyl)-D-glucosamine + NADH + H+ (R03191, EC 1.3.1.98). Catalysed by UDP-N-acetylmuramate dehydrogenase: murB (ING2E5A_1059).
* UDP-N-acetylmuramate => UDP-N-acetylmuramoyl-L-alanine. ATP + UDP-N-acetylmuramate + L-Alanine <=> ADP + Orthophosphate + UDP-N-acetylmuramoyl-L-alanine (R03193, EC 6.3.2.8). Catalysed by UDP-N-acetylmuramate--alanine ligase: murC (ING2E5A_2576).
* UDP-N-acetylmuramoyl-L-alanine => UDP-N-acetylmuramoyl-L-alanyl-D-glutamate. ATP + UDP-N-acetylmuramoyl-L-alanine + D-Glutamate <=> ADP + Orthophosphate + UDP-N-acetylmuramoyl-L-alanyl-D-glutamate (R02783, EC 6.3.2.9). Catalysed by UDP-N-acetylmuramoylalanine--D-glutamate ligase: murD (ING2E5A_2579).
* UDP-N-acetylmuramoyl-L-alanyl-gamma-D-glutamyl-L-lysine + D-Alanyl-D-alanine => UDPMurNAc(oyl-L-Ala-D-gamma-Glu-L-Lys-D-Ala-D-Ala). ATP + UDP-N-acetylmuramoyl-L-alanyl-gamma-D-glutamyl-L-lysine + D-Alanyl-D-alanine <=> ADP + Orthophosphate + UDPMurNAc(oyl-L-Ala-D-gamma-Glu-L-Lys-D-Ala-D-Ala) (R04573, EC 6.3.2.10). Catalysed by Alr-MurF fusion protein: murF_3 (ING2E5A_2630); UDP-N-acetylmuramoyl-tripeptide--D-alanyl-D-alanine ligase: murF_1 (ING2E5A_2505).
* UDPMurNAc(oyl-L-Ala-D-gamma-Glu-L-Lys-D-Ala-D-Ala) + di-trans,poly-cis-Undecaprenyl phosphate => MurAc(oyl-L-Ala-D-gamma-Glu-L-Lys-D-Ala-D-Ala)-diphospho-undecaprenol. UDPMurNAc(oyl-L-Ala-D-gamma-Glu-L-Lys-D-Ala-D-Ala) + di-trans,poly-cis-Undecaprenyl phosphate <=> UMP + MurAc(oyl-L-Ala-D-gamma-Glu-L-Lys-D-Ala-D-Ala)-diphospho-undecaprenol (R05629, EC 2.7.8.13). Catalysed by phospho-N-acetylmuramoyl-pentapeptide-transferase: mraY (ING2E5A_2580).
* MurAc(oyl-L-Ala-D-gamma-Glu-L-Lys-D-Ala-D-Ala)-diphospho-undecaprenol => Undecaprenyl-diphospho-N-acetylmuramoyl-(N-acetylglucosamine)-L-alanyl-gamma-D-glutamyl-L-lysyl-D-alanyl-D-alanine. MurAc(oyl-L-Ala-D-gamma-Glu-L-Lys-D-Ala-D-Ala)-diphospho-undecaprenol + UDP-N-acetyl-alpha-D-glucosamine <=> Undecaprenyl-diphospho-N-acetylmuramoyl-(N-acetylglucosamine)-L-alanyl-gamma-D-glutamyl-L-lysyl-D-alanyl-D-alanine + UDP (R05662, EC 2.4.1.227). Catalysed by UDP-N-acetylglucosamine--N-acetylmuramyl-(pentapeptide) pyrophosphoryl-undecaprenol N-acetylglucosamine transferase: murG (ING2E5A_2577).
* UDP-N-acetylmuramoyl-L-alanyl-D-glutamate => UDP-N-acetylmuramoyl-L-alanyl-gamma-D-glutamyl-meso-2,6-diaminopimelate. ATP + UDP-N-acetylmuramoyl-L-alanyl-D-glutamate + meso-2,6-Diaminoheptanedioate <=> ADP + Orthophosphate + UDP-N-acetylmuramoyl-L-alanyl-gamma-D-glutamyl-meso-2,6-diaminopimelate (R02788, EC 6.3.2.13). Catalysed by UDP-N-acetylmuramoyl-L-alanyl-D-glutamate--2,6-diaminopimelate ligase: murE (ING2E5A_2581).
* UDP-N-acetylmuramoyl-L-alanyl-gamma-D-glutamyl-meso-2,6-diaminopimelate + D-Alanyl-D-alanine => UDP-N-acetylmuramoyl-L-alanyl-D-glutamyl-6-carboxy-L-lysyl-D-alanyl-D-alanine. ATP + UDP-N-acetylmuramoyl-L-alanyl-gamma-D-glutamyl-meso-2,6-diaminopimelate + D-Alanyl-D-alanine <=> ADP + Orthophosphate + UDP-N-acetylmuramoyl-L-alanyl-D-glutamyl-6-carboxy-L-lysyl-D-alanyl-D-alanine (R04617, EC 6.3.2.10). Catalysed by Alr-MurF fusion protein: murF_3; UDP-N-acetylmuramoyl-tripeptide--D-alanyl-D-alanine ligase: murF_1.
* UDP-N-acetylmuramoyl-L-alanyl-D-glutamyl-6-carboxy-L-lysyl-D-alanyl-D-alanine + di-trans,poly-cis-Undecaprenyl phosphate => Undecaprenyl-diphospho-N-acetylmuramoyl-L-alanyl-D-glutamyl-meso-2,6-diaminopimeloyl-D-alanyl-D-alanine. UDP-N-acetylmuramoyl-L-alanyl-D-glutamyl-6-carboxy-L-lysyl-D-alanyl-D-alanine + di-trans,poly-cis-Undecaprenyl phosphate <=> UMP + Undecaprenyl-diphospho-N-acetylmuramoyl-L-alanyl-D-glutamyl-meso-2,6-diaminopimeloyl-D-alanyl-D-alanine (R05630, EC 2.7.8.13). Catalysed by phospho-N-acetylmuramoyl-pentapeptide-transferase: mraY.
* Undecaprenyl-diphospho-N-acetylmuramoyl-L-alanyl-D-glutamyl-meso-2,6-diaminopimeloyl-D-alanyl-D-alanine => Undecaprenyl-diphospho-N-acetylmuramoyl-(N-acetylglucosamine)-L-alanyl-D-glutamyl-meso-2,6-diaminopimeloyl-D-alanyl-D-alanine. Undecaprenyl-diphospho-N-acetylmuramoyl-L-alanyl-D-glutamyl-meso-2,6-diaminopimeloyl-D-alanyl-D-alanine + UDP-N-acetyl-alpha-D-glucosamine <=> Undecaprenyl-diphospho-N-acetylmuramoyl-(N-acetylglucosamine)-L-alanyl-D-glutamyl-meso-2,6-diaminopimeloyl-D-alanyl-D-alanine + UDP (R05032, EC 2.4.1.227). Catalysed by UDP-N-acetylglucosamine--N-acetylmuramyl-(pentapeptide) pyrophosphoryl-undecaprenol N-acetylglucosamine transferase: murG.
* UDP-N-acetyl-3-(1-carboxyvinyl)-D-glucosamine => UDP-N-acetylmuramate. UDP-N-acetylmuramate + NADP+ <=> UDP-N-acetyl-3-(1-carboxyvinyl)-D-glucosamine + NADPH + H+ (R03192, EC 1.3.1.98). Catalysed by UDP-N-acetylmuramate dehydrogenase: murB.
* D-Alanine <=> D-Alanyl-D-alanine. ATP + 2 D-Alanine <=> ADP + Orthophosphate + D-Alanyl-D-alanine (R01150, EC 6.3.2.4). Catalysed by D-alanine-D-alanine ligase: ddl (ING2E5A_2227).
* trans,trans-Farnesyl diphosphate => di-trans,poly-cis-Undecaprenyl diphosphate. trans,trans-Farnesyl diphosphate + 8 Isopentenyl diphosphate <=> di-trans,poly-cis-Undecaprenyl diphosphate + 8 Diphosphate (R06447, EC 2.5.1.31). Catalysed by undecaprenyl diphosphate synthase: uppS (ING2E5A_0485).
* di-trans,poly-cis-Undecaprenyl diphosphate => di-trans,poly-cis-Undecaprenyl phosphate. di-trans,poly-cis-Undecaprenyl diphosphate + H2O <=> di-trans,poly-cis-Undecaprenyl phosphate + Orthophosphate (R05627, EC 3.6.1.27). Catalysed by undecaprenyl-diphosphatase: uppP (ING2E5A_1878); undecaprenyl-diphosphatase: lpxF (ING2E5A_0010).

Other genes on the map
* mtgA (ING2E5A_1508): Monofunctional biosynthetic peptidoglycan transglycosylase [K03814; EC 2.4.99.28]
* pbpF (ING2E5A_2530): Penicillin-binding protein 1F [K05366; EC 2.4.99.28, 3.4.16.4]
* pbpC (ING2E5A_0245): Penicillin-binding protein 1C [K05367; EC 2.4.99.28]
* ftsW (ING2E5A_2578): putative lipid II flippase FtsW [K03588; EC 2.4.99.28]
* mrdB (ING2E5A_1503): Rod shape-determining protein RodA [K05837; EC 2.4.99.28]
* mrdA (ING2E5A_1502): Penicillin-binding protein 2 [K05515; EC 3.4.16.4]
* pbpB (ING2E5A_2582): Penicillin-binding protein PbpB [K03587; EC 3.4.16.4]
* dacC (ING2E5A_1213): D-alanyl-D-alanine carboxypeptidase DacC [K07259; EC 3.4.16.4, 3.4.21.-]
